Other glycan degradation - Ascidia mentula (solitary sea squirt)
KEGG pathway amen00511
Organism: Ascidia mentula (solitary sea squirt)
The steps and any description are KEGG's general ones. This genome's genes are matched to them by orthology.
Only part of this genome's gene assignments is listed here.
Class: Metabolism > Glycan biosynthesis and metabolism

Genes:
  LOC145901955 (145901955): alpha-L-fucosidase [K01206; EC 3.2.1.51]
  LOC145901956 (145901956): alpha-L-fucosidase [K01206; EC 3.2.1.51]
  LOC145910943 (145910943): alpha-L-fucosidase [K01206; EC 3.2.1.51]
  LOC145910944 (145910944): alpha-L-fucosidase [K01206; EC 3.2.1.51]
  LOC145912549 (145912549): alpha-L-fucosidase [K01206; EC 3.2.1.51]
  LOC145896033 (145896033): lysosomal alpha-mannosidase [K12311; EC 3.2.1.24]
